Organism: Musa acuminata
Source: MapMan bin assignment (PLAZA 5.0)

Arp2/3 polymerization initiation complex (12):
Ma02_g07900, Ma04_g04210, Ma04_g20760, Ma05_g09140, Ma05_g18050, Ma08_g01180, Ma08_g10780, Ma09_g07340, Ma09_g20890, Ma10_g07010, Ma11_g04500, Ma11_g07370

SCAR/WAVE ARP2/3-activating complex (24):
Ma10_g10050, Ma05_g09260, Ma01_g23260, Ma09_g24270, Ma04_g11820, Ma08_g20990, Ma02_g17240, Ma07_g26130, Ma09_g05260, Ma05_g31880, Ma10_g06640, Ma07_g14570, Ma05_g14280, Ma06_g28500, Ma06_g34350, Ma09_g04610, Ma05_g31890, Ma08_g21340, Ma03_g33130, Ma09_g06160, Ma10_g02580, Ma03_g17170, Ma06_g33590, Ma04_g00540

Profilin nucleation protein (13):
Ma06_g16400, Ma09_g00120, Ma07_g13550, Ma01_g05200, Ma03_g18620, Ma04_g00990, Ma08_g20830, Ma02_g21240, Ma04_g24710, Ma06_g23200, Ma10_g14110, Ma05_g06290, Ma05_g08980

Fimbrin factor (6):
Ma03_g03750 Ma06_g05080 Ma05_g27650 Ma06_g00410 Ma07_g16670 Ma08_g00970

Villin factor (12):
Ma01_g18870 Ma03_g08480 Ma05_g07870 Ma05_g07950 Ma05_g07960 Ma05_g08010 Ma06_g05410 Ma08_g22900 Ma09_g16120 Ma09_g23400 Ma10_g02720 Ma11_g05890

Formin filament elongation factor activities (25):
Ma01_g20120, Ma02_g13320, Ma02_g15930, Ma03_g04550, Ma03_g13050, Ma03_g24230, Ma03_g31300, Ma03_g31480, Ma04_g07070, Ma04_g34250, Ma04_g39200, Ma05_g13560, Ma05_g28060, Ma06_g05990, Ma06_g18250, Ma06_g19720, Ma07_g20100, Ma07_g25170, Ma07_g27760, Ma07_g27970, Ma08_g07190, Ma08_g23320, Ma09_g02390, Ma10_g04030, Ma11_g17740

Capping protein heterodimer (3):
Ma08_g30730, Ma11_g10580, Ma11_g11350

Factor (27):
Ma08_g16940, Ma10_g06090, Ma09_g04040, Ma05_g12060, Ma05_g16960, Ma02_g19070, Ma06_g16860, Ma04_g21370, Ma11_g20870, Ma05_g21280, Ma07_g00910, Ma11_g16070, Ma01_g04460, Ma02_g17970, Ma06_g35030, Ma04_g35880, Ma02_g20410, Ma07_g16590, Ma02_g14950, Ma05_g27010, Ma08_g11140, Ma11_g01020, Ma06_g16870, Ma10_g13690, Ma02_g13420,
Ma10_g02130, Ma11_g03810

MapMan bin: Cytoskeleton organisation > microfilament network > actin polymerisation
Identifier: 20.2.2
Parent bin: Cytoskeleton organisation > microfilament network
Child terms with annotated genes: Cytoskeleton organisation > microfilament network > actin polymerisation > Arp2/3 actin polymerization initiation complex (12); Cytoskeleton organisation > microfilament network > actin polymerisation > SCAR/WAVE ARP2/3-activating complex (24); Cytoskeleton organisation > microfilament network > actin polymerisation > profilin actin nucleation protein (13); Cytoskeleton organisation > microfilament network > actin polymerisation > fimbrin actin-crosslinking factor (6); Cytoskeleton organisation > microfilament network > actin polymerisation > villin actin-crosslinking factor (12); Cytoskeleton organisation > microfilament network > actin polymerisation > formin actin filament elongation factor activities (25); Cytoskeleton organisation > microfilament network > actin polymerisation > actin capping protein heterodimer (3); Cytoskeleton organisation > microfilament network > actin polymerisation > actin-depolymerizing factor (ADF) (27)
